Organism: Manihot esculenta

Inferred computationally, by protein orthology, from the curated rice pathway; names of forms and residue numbers follow that pathway's proteins.

Steps in order:

1. Galactinol--sucrose galactosyltransferase
galactinol + Suc → myo-inositol + raffinose
Compartment: cytosol
Catalyst: LOC110605381, galactinol-sucrose galactosyltransferase activity (EC 2.4.1.82)
Where:
  galactinol = alpha-D-galactosyl-(1->3)-1D-myo-inositol
  Suc = sucrose
Leads to: step 2

2. stachyose synthase
galactinol + raffinose → myo-inositol + stachyose
Compartment: cytosol
Catalyst: Homologues of stachyose synthetase (LOC_Os07g10840), hydrolase activity, hydrolyzing O-glycosyl compounds (EC 3.2.1)
Where:
  Homologues of stachyose synthetase (LOC_Os07g10840) = any of LOC110620790, LOC110623809

Members (3): LOC110605381, LOC110620790, LOC110623809

Pathway: Stachyose biosynthesis
Plant Reactome R-MES-1119417; GO: stachyose biosynthetic process (GO:0033532)

Parent pathway: Carbohydrate metabolism